UMP biosynthesis via de novo pathway in Pelistega europaea

Class: Pyrimidine metabolism. Proteins placed by automatic annotation (unreviewed entries).

Sub-pathway: (S)-dihydroorotate from bicarbonate
Step 1 of 3: carbamoyl-phosphate synthase (glutamine-hydrolyzing) (EC 6.3.5.5); glutaminase (EC 3.5.1.2). Genes: carA (HKX40_04865, A0A7Y4P3W6)
  hydrogencarbonate + L-glutamine + 2 ATP + H2O = carbamoyl phosphate + L-glutamate + 2 ADP + phosphate + 2 H(+) [RHEA:18633]
  L-glutamine + H2O = L-glutamate + NH4(+) [RHEA:15889]
Step 1 of 3: carbamoyl-phosphate synthase (glutamine-hydrolyzing) (EC 6.3.5.5); carbamoyl-phosphate synthase (ammonia) (EC 6.3.4.16). Genes: carB (HKX40_04860, A0A7Y4LBX2)
  hydrogencarbonate + L-glutamine + 2 ATP + H2O = carbamoyl phosphate + L-glutamate + 2 ADP + phosphate + 2 H(+) [RHEA:18633]
  hydrogencarbonate + NH4(+) + 2 ATP = carbamoyl phosphate + 2 ADP + phosphate + 2 H(+) [RHEA:18029]
Step 2 of 3: aspartate carbamoyltransferase (EC 2.1.3.2). Genes: pyrB (HKX40_09790, A0A7Y4LBB3)
  carbamoyl phosphate + L-aspartate = N-carbamoyl-L-aspartate + phosphate + H(+) [RHEA:20013]
Step 3 of 3: dihydroorotase (EC 3.5.2.3). Genes: pyrC (HKX40_03695, A0A7Y4P489)
  (S)-dihydroorotate + H2O = N-carbamoyl-L-aspartate + H(+) [RHEA:24296]

Sub-pathway: orotate from (S)-dihydroorotate (quinone route)
Step 1 of 1: dihydroorotate dehydrogenase (quinone) (EC 1.3.5.2). Genes: pyrD (HKX40_08555, A0A7Y4LAX9)
  (S)-dihydroorotate + a quinone = orotate + a quinol [RHEA:30187]

Sub-pathway: UMP from orotate
Step 1 of 2: orotate phosphoribosyltransferase (EC 2.4.2.10). Genes: pyrE (HKX40_09610, A0A7Y4P625)
  orotidine 5'-phosphate + diphosphate = orotate + 5-phospho-alpha-D-ribose 1-diphosphate [RHEA:10380]
Step 2 of 2: orotidine-5'-phosphate decarboxylase (EC 4.1.1.23). Genes: pyrF (HKX40_10155, A0A7Y4P789)
  orotidine 5'-phosphate + H(+) = UMP + CO2 [RHEA:11596]
